# Arachidonic acid metabolism - Chrysoperla carnea
KEGG pathway ccrn00590
Organism: Chrysoperla carnea (Eukaryotes > Animals > Insects > other Insecta)
Genes are placed on KEGG's reference pathway by orthology. The organism may not use every step.
Class: Metabolism > Lipid metabolism

[Reactions]
* Phosphatidylcholine <=> Arachidonate. Phosphatidylcholine + H2O <=> 1-Acyl-sn-glycero-3-phosphocholine + Arachidonate (R01317, EC 3.1.1.4). Catalysed by secretory phospholipase A2: GIIIspla2 (123293396), 123299658, 123299871, GXIVsPLA2 (123299996), 123301438, 123305832; calcium-independent phospholipase A2: iPLA2-VIA (123299375).
* Prostaglandin F2alpha => 15-Keto-prostaglandin F2alpha. Prostaglandin F2alpha + NAD+ <=> 15-Keto-prostaglandin F2alpha + NADH + H+ (R02683, EC 1.1.1.141). Catalysed by 15-hydroxyprostaglandin dehydrogenase (NAD): 123292694, 123292695, 123292696, 123293656, 123293752, 123294273, 123298926.
* Prostaglandin H2 <=> Prostaglandin E2 (R02265, EC 5.3.99.3). Catalysed by microsomal prostaglandin-E synthase 2: Su(P) (123294928); cytosolic prostaglandin-E synthase: p23 (123302203).
* Prostaglandin E2 => (5Z,13E)-11alpha-Hydroxy-9,15-dioxoprost-5,13-dienoate. Prostaglandin E2 + NAD+ <=> (5Z,13E)-11alpha-Hydroxy-9,15-dioxoprost-5,13-dienoate + NADH + H+ (R02580, EC 1.1.1.141). Catalysed by 15-hydroxyprostaglandin dehydrogenase (NAD): 123292694, 123292695, 123292696, 123293656, 123293752, 123294273, 123298926.
* (5Z,13E)-11alpha-Hydroxy-9,15-dioxoprost-5,13-dienoate => (5Z)-11alpha-Hydroxy-9,15-dioxoprostanoate. (5Z)-11alpha-Hydroxy-9,15-dioxoprostanoate + NAD+ <=> (5Z,13E)-11alpha-Hydroxy-9,15-dioxoprost-5,13-dienoate + NADH + H+ (R04556, EC 1.3.1.48). Catalysed by prostaglandin reductase 1: 123293632.
* (5Z,13E)-11alpha-Hydroxy-9,15-dioxoprost-5,13-dienoate => (5Z)-11alpha-Hydroxy-9,15-dioxoprostanoate. (5Z)-11alpha-Hydroxy-9,15-dioxoprostanoate + NADP+ <=> (5Z,13E)-11alpha-Hydroxy-9,15-dioxoprost-5,13-dienoate + NADPH + H+ (R04557, EC 1.3.1.48). Catalysed by prostaglandin reductase 1: 123293632.
* Prostaglandin E2 => Prostaglandin F2alpha. Prostaglandin F2alpha + NADP+ <=> Prostaglandin E2 + NADPH + H+ (R02581, EC 1.1.1.184, 1.1.1.189). Catalysed by carbonyl reductase 1: 123292278, 123292391, 123302379.
* Prostaglandin H2 <=> Prostaglandin D2 (R02266, EC 5.3.99.2). Catalysed by prostaglandin-H2 D-isomerase / glutathione transferase: 123290690, 123293033, 123299350.
* Leukotriene A4 => Leukotriene B4. Leukotriene A4 + H2O <=> Leukotriene B4 (R03057, EC 3.3.2.6). Catalysed by leukotriene-A4 hydrolase: 123297440.
* Leukotriene B4 => 12-Keto-leukotriene B4. Leukotriene B4 + NAD+ <=> 12-Keto-leukotriene B4 + H+ + NADH (R03863, EC 1.3.1.48). Catalysed by prostaglandin reductase 1: 123293632.
* Leukotriene B4 => 12-Keto-leukotriene B4. Leukotriene B4 + NADP+ <=> 12-Keto-leukotriene B4 + H+ + NADPH (R03864, EC 1.3.1.48). Catalysed by prostaglandin reductase 1: 123293632.
* Leukotriene C4 => Leukotriene D4. Leukotriene C4 + H2O <=> Leukotriene D4 + L-Glutamate (R09875, EC 3.4.19.14). Catalysed by gamma-glutamyltranspeptidase / glutathione hydrolase / leukotriene-C4 hydrolase: 123292741, 123293411, 123293414, 123299237, 123301737, 123301738, 123301739, 123301741, 123301742, 123301743.

[Compounds on the reference map, across all species]
Phosphatidylcholine; Arachidonate; Prostaglandin H2; Prostaglandin E2; Prostaglandin F2alpha; Prostaglandin D2; Leukotriene A4; Prostaglandin I2; Leukotriene B4; Leukotriene C4; Thromboxane A2; 20-Hydroxyleukotriene E4; 15-OxoETE; (5Z)-11alpha-Hydroxy-9,15-dioxoprostanoate; (5Z,13E)-11alpha-Hydroxy-9,15-dioxoprost-5,13-dienoate; (15S)-15-Hydroxy-5,8,11-cis-13-trans-eicosatetraenoate; (5Z,13E)-9alpha-Hydroxy-11,15-dioxoprosta-5,13-dienoate; 5(S)-HETE; 8(R)-HPETE; (5Z,13E)-6,9alpha-Epoxy-11alpha-hydroxy-15-oxoprosta-5,13-dienoate; 20-OH-Leukotriene B4; 5(S)-HPETE; 12-Keto-leukotriene B4; 20-COOH-Leukotriene B4; Leukotriene D4; Leukotriene E4; Prostaglandin A2; Prostaglandin B2; Prostaglandin C2; Prostaglandin G2; Prostaglandin J2; Delta-12-Prostaglandin J2; 11-epi-Prostaglandin F2alpha; 15-Keto-prostaglandin F2alpha; 6-Keto-prostaglandin F1alpha; 6-Keto-prostaglandin E1; Thromboxane B2; 11-Dehydro-thromboxane B2; 12(S)-HPETE; 15(S)-HPETE; Lipoxin A4; Lipoxin B4; Leukotriene F4; 9,11,15-Trihydroxy-prosta-5,13-dien-1-oic acid; 15-Deoxy-Delta12,14-PGJ2; 5-OxoETE; 20-HETE; 19(S)-HETE; 5,6-EET; 8,9-EET; 11,12-EET; 14,15-EET; 5,6-DHET; 8,9-DHET; 11,12-DHET; 14,15-DHET; 8(S)-HETE; 12(S)-HETE; 16(R)-HETE; 9(S)-HETE; 11(R)-HETE; 15H-11,12-EETA; 11,12,15-THETA; 2,3-Dinor-8-iso prostaglandin F2alpha; 2,3-Dinor-8-iso prostaglandin F1alpha; 12-OxoETE; Hepoxilin A3; Trioxilin A3; Hepoxilin B3; Trioxilin B3; 12(R)-HPETE; 11H-14,15-EETA; 11,14,15-THETA; 5,6-Epoxytetraene; 11(R)-HPETE; 9(S)-HPETE; 12(R)-HETE; 8(S)-HPETE; 8(R)-HETE

[Related pathways]
* Linoleic acid metabolism
